A KEGG organism pathway
Organism: Gibbsiella quercinecans (Prokaryotes > Bacteria > Enterobacteria > Gibbsiella)
Derived from the reference map by orthology, which does not show that the pathway is active here.

Reactions
  Trinitrotoluene => 4-Hydroxylamino-2,6-dinitrotoluene. Trinitrotoluene + 2 NADPH + 2 H+ <=> 4-Hydroxylamino-2,6-dinitrotoluene + 2 NADP+ + H2O (R08014, EC 1.-.-.-). Catalysed by nitroreductase / dihydropteridine reductase: AWC35_02190.
  Trinitrotoluene => 4-Hydroxylamino-2,6-dinitrotoluene. Trinitrotoluene + 2 NADH + 2 H+ <=> 4-Hydroxylamino-2,6-dinitrotoluene + 2 NAD+ + H2O (R08017, EC 1.-.-.-). Catalysed by nitroreductase / dihydropteridine reductase: AWC35_02190.
  Trinitrotoluene => 2-Hydroxylamino-4,6-dinitrotoluene. Trinitrotoluene + 2 NADH + 2 H+ <=> 2-Hydroxylamino-4,6-dinitrotoluene + 2 NAD+ + H2O (R08042, EC 1.-.-.-). Catalysed by nitroreductase / dihydropteridine reductase: AWC35_02190.

Name of this pathway: Nitrotoluene degradation - Gibbsiella quercinecans
KEGG pathway gqu00633
Class: Metabolism > Xenobiotics biodegradation and metabolism
